# Secondary metabolism > betaines

Organism: Brassica rapa
Source: MapMan bin assignment (PLAZA 5.0)

Secondary metabolism > betaines > glycinebetaine biosynthesis (2):
- BraA03t14988Z
- BraA06t25682Z

Identifier: 9.3
Parent bin: Secondary metabolism
Child terms with annotated genes: Secondary metabolism > betaines > glycinebetaine biosynthesis (2)
